Mureine biosynthesis in Pseudoduganella albidiflava DSM 17472

Genome GCF_004322755.1 (Betaproteobacteria); 11 of 11 orthologous groups present.

- MurA, UDP-N-acetylglucosamine enolpyruvyl transferase (COG0766; EC 2.5.1.7): EYF70_RS29850 (WP_131148620.1, 416 aa)
  phosphoenolpyruvate + UDP-N-acetyl-alpha-D-glucosamine = UDP-N-acetyl-3-O-(1-carboxyvinyl)-alpha-D-glucosamine + phosphate
- MurB, UDP-N-acetylmuramate dehydrogenase (COG0812; 1.3.1.98): EYF70_RS20395 (WP_131147055.1, 374 aa)
  UDP-N-acetyl-alpha-D-muramate + NADP(+) = UDP-N-acetyl-3-O-(1-carboxyvinyl)-alpha-D-glucosamine + NADPH + H(+)
- MurC, UDP-N-acetylmuramate-alanine ligase (COG0773; EC 6.3.2.8): EYF70_RS02205 (WP_131143936.1, 463 aa), EYF70_RS23700 (WP_131147590.1, 462 aa)
  UDP-N-acetyl-alpha-D-muramate + L-alanine + ATP = UDP-N-acetyl-alpha-D-muramoyl-L-alanine + ADP + phosphate + H(+)
- MurD, UDP-N-acetylmuramoylalanine-D-glutamate ligase (COG0771; EC 6.3.2.9): EYF70_RS23715 (WP_131147593.1, 513 aa)
  UDP-N-acetyl-alpha-D-muramoyl-L-alanine + D-glutamate + ATP = UDP-N-acetyl-alpha-D-muramoyl-L-alanyl-D-glutamate + ADP + phosphate + H(+)
- MurE, UDP-N-acetylmuramyl tripeptide synthase (COG0769; EC 6.3.2.13): EYF70_RS12355 (WP_131145675.1, 881 aa), EYF70_RS13520 (WP_131145874.1, 856 aa), EYF70_RS13525 (WP_131145875.1, 725 aa), EYF70_RS23730 (WP_131147596.1, 521 aa), EYF70_RS25355 (WP_131147866.1, 881 aa)
  UDP-N-acetyl-alpha-D-muramoyl-L-alanyl-D-glutamate + meso-2,6-diaminopimelate + ATP = UDP-N-acetyl-alpha-D-muramoyl-L-alanyl-gamma-D-glutamyl-meso-2,6-diaminopimelate + ADP + phosphate + H(+)
- MurF, UDP-N-acetylmuramyl pentapeptide synthase (COG0770; EC 6.3.2.10): EYF70_RS23725 (WP_131147595.1, 473 aa)
  UDP-N-acetyl-alpha-D-muramoyl-L-alanyl-gamma-D-glutamyl-L-lysine + D-alanyl-D-alanine + ATP = UDP-N-acetyl-alpha-D-muramoyl-L-alanyl-gamma-D-glutamyl-L-lysyl-D-alanyl-D-alanine + ADP + phosphate + H(+)
- Rfe, UDP-N-acetylmuramyl pentapeptide phosphotransferase/UDP-N-acetylglucosamine-1-phosphate transferase (COG0472; EC 2.7.8.13): EYF70_RS02360 (WP_131143963.1, 365 aa), EYF70_RS23720 (WP_131147594.1, 389 aa)
  UDP-N-acetyl-alpha-D-muramoyl-L-alanyl-gamma-D-glutamyl-L-lysyl-D-alanyl-D-alanine + di-trans,octa-cis-undecaprenyl phosphate = Mur2Ac(oyl-L-Ala-gamma-D-Glu-L-Lys-D-Ala-D-Ala)-di-trans,octa-cis-undecaprenyl diphosphate + UMP
- MurG, UDP-N-acetylglucosamine:LPS N-acetylglucosamine transferase (COG0707; EC 2.4.1.227): EYF70_RS23705 (WP_131147591.1, 359 aa)
  Mur2Ac(oyl-L-Ala-gamma-D-Glu-L-Lys-D-Ala-D-Ala)-di-trans,octa-cis-undecaprenyl diphosphate + UDP-N-acetyl-alpha-D-glucosamine = beta-D-GlcNAc-(1->4)-Mur2Ac(oyl-L-Ala-gamma-D-Glu-L-Lys-D-Ala-D-Ala)-di-trans,octa-cis-undecaprenyl diphosphate + UDP + H(+)
- MurI, Glutamate racemase (COG0796; EC 5.1.1.3): EYF70_RS22370 (WP_131147367.1, 278 aa)
  L-glutamate = D-glutamate
- DdlA, D-alanine-D-alanine ligase (COG1181; EC 6.3.2.4): EYF70_RS12355 (WP_131145675.1, 881 aa), EYF70_RS13520 (WP_131145874.1, 856 aa), EYF70_RS13525 (WP_131145875.1, 725 aa), EYF70_RS23695 (WP_131147589.1, 320 aa), EYF70_RS25355 (WP_131147866.1, 881 aa)
  2 D-alanine + ATP = D-alanyl-D-alanine + ADP + phosphate + H(+)
- Alr, Alanine racemase (COG0787; EC 5.1.1.1): EYF70_RS17815 (WP_131146600.1, 362 aa)
  L-alanine = D-alanine
